Protoheme biosynthesis in Paenibacillus borealis

Class: Porphyrin-containing compound metabolism. Proteins placed by automatic annotation (unreviewed entries).

Member: coproporphyrinogen III oxidase (coproporphyrin-forming) (EC 1.3.3.15). Genes: PBOR_12915 (A0A089L8C1)
  coproporphyrinogen III + 3 O2 = coproporphyrin III + 3 H2O2 [RHEA:43436]
Member: coproporphyrin ferrochelatase (EC 4.99.1.9). Genes: cpfC (PBOR_08045, A0A089L629), cpfC (PBOR_12910, A0A089LC99)
  Fe-coproporphyrin III + 2 H(+) = coproporphyrin III + Fe(2+) [RHEA:49572]
